Solute transport > channels > CorA family > metal cation transporter (MRS/MGT)
Glycine max, MapMan bin assignment (PLAZA 5.0)

Identifier: 24.3.3.1
Parent bin: Solute transport > channels > CorA family

Genes assigned to this bin (18):
- LOC100786817 (magnesium transporter MRS2-2-like)
- LOC100808371 (magnesium transporter MRS2-11, chloroplastic)
- LOC100812149 (magnesium transporter MRS2-I)
- LOC100803935 (magnesium transporter MRS2-5)
- LOC100788454 (magnesium transporter MRS2-3)
- Glyma.15G005232
- LOC100799368 (magnesium transporter MRS2-I)
- LOC100786228 (magnesium transporter MRS2-F)
- LOC100808805 (magnesium transporter MRS2-F)
- LOC100807024 (magnesium transporter MRS2-11, chloroplastic)
- LOC100801387 (magnesium transporter MRS2-1)
- LOC100812561 (magnesium transporter MRS2-4)
- LOC100819578 (magnesium transporter MRS2-3)
- LOC100786220 (magnesium transporter MRS2-4)
- Glyma.15G005166
- LOC100779803 (magnesium transporter MRS2-1)
- LOC100810239 (magnesium transporter MRS2-I)
- Glyma.05G196000
